# Ccna1
Organism: Mus musculus (translated from human by orthology)
Identifier: Q61456
Protein name: Cyclin-A1

Regulation collected from pathway and interaction resources:
1. Cdk2 (Cyclin-dependent kinase 2) acts on Ccna1 [BioGRID, HINT, HPRD, Lit-BM-17, PhosphoPoint, SPIKE, Wang; PMID 10559988, 12191604, 19423708, 10652300, 11264176, 12190313, 12970441, 7799941, 8463339, 9041194, 16777603, 12800980, 14681231, 14701826, 15583032, 15601848, 16009130, 16159883, 25241761, 8397206, 8565853, 9636170, 16189514]
2. Cdc25a (M-phase inducer phosphatase 1) activates Ccna1 [ACSN, BioGRID, HPRD, SPIKE, Wang; PMID 1075565, 15279786, 17303408, 17568790, 17660363, 18073536, 18590585, 18786381, 7575488, 10926775, 16189514]
3. Cdk7 (Cyclin-dependent kinase 7) inhibits Ccna1 [ACSN, Wang; PMID 11900249, 11959850, 12648680, 15703371, 16697054, 17386261, 17884153, 19667075, 19809470, 19847258, 7533895]
4. Cdkn1a (Cyclin-dependent kinase inhibitor 1) inhibits Ccna1 [HINT, HPRD, IntAct, Lit-BM-17, SPIKE, Wang; PMID 10022926, 16982699, 29997244, 7478582, 8756624, 15232106, 25241761, 32814053, 12383116, 16009130, 16189514]
5. Cdkn1b (Cyclin-dependent kinase inhibitor 1B) inhibits Ccna1 [HINT, HPRD, IntAct, Lit-BM-17, SPIKE, Wang; PMID 10022926, 16774918, 29997244, 33961781, 7478582, 18692475, 32814053, 15583032, 16189514]
6. Cdc20 (Cell division cycle protein 20 homolog) acts on Ccna1 [ACSN, ELM, HINT, Lit-BM-17; PMID 15577895, 15840442, 25669885, 10679238, 25859049, 19477924]
7. Cdk1 (Cyclin-dependent kinase 1) acts on Ccna1 [BioGRID, HINT, HPRD, PhosphoPoint, SPIKE, Wang; PMID 1628647, 7799941, 8463339, 8565853, 16189514]
8. Plk1 (Serine/threonine-protein kinase PLK1) acts on Ccna1 [ACSN; PMID 18931676, 19270156, 19622404, 19686080]
9. E2f1 (Transcription factor E2F1) activates Ccna1 [HINT, HPRD, SPIKE, Wang; PMID 10022926, 16774918, 11739724]
10. Elavl1 (ELAV-like protein 1) activates Ccna1 [SPIKE; PMID 12963828, 18519672]
11. Signalling regulators without a cited paper, each inhibits Ccna1: Atr, Cdkn1c [Wang]
12. Signalling regulators without a cited paper, each activates Ccna1: Myb, Nmi, Rara, Stat5a, Stat5b, Tfdp1, Zbtb16 [Wang]
13. Mybl2 (Myb-related protein B) induces transcription of Ccna1 [ExTRI, GEREDB, TRRUST, DoRothEA confidence D; PMID 11264176, 15922873]
14. Sp1 induces transcription of Ccna1 [DoRothEA-A, ExTRI, HTRI, HTRIdb, RegNetwork, TRED, DoRothEA confidence A; PMID 10196209, 15922873]
15. Tp53 (Cellular tumor antigen p53) induces transcription of Ccna1 [ExTRI, GEREDB, RegNetwork, TFactS, TRED, TRRUST, DoRothEA confidence A; PMID 15456866, 17530187]
16. Atf1 (Cyclic AMP-dependent transcription factor ATF-1) represses transcription of Ccna1 [RegNetwork, TRED, TRRUST, DoRothEA confidence A; PMID 12044952]
17. Crem (cAMP-responsive element modulator) induces transcription of Ccna1 [TRRUST, DoRothEA confidence D; PMID 7760825]
18. Lef1 (Lymphoid enhancer-binding factor 1) induces transcription of Ccna1 [NTNU.Curated; PMID 17885813]
19. Myb induces transcription of Ccna1 [DoRothEA-A, ExTRI, HTRI, HTRIdb, RegNetwork, TRED, TRRUST, DoRothEA confidence A; PMID 10590070]
20. Rara (Retinoic acid receptor alpha) represses transcription of Ccna1 [DoRothEA-A, KEGG, SIGNOR, TRRUST, DoRothEA confidence A; PMID 11090075]
21. Sp3 (Transcription factor Sp3) induces transcription of Ccna1 [HTRI, HTRIdb, DoRothEA confidence D; PMID 10196209]
22. Transcription factors without a cited paper, each regulates transcription of Ccna1: E2f1 [HOCOMOCO, KEGG, DoRothEA confidence C]
23. Binding partners, no direction known: Brca1 [HPRD, SPIKE; PMID 10373534, 9244350, 16713569]; Gps2 [HPRD, Lit-BM-17, SPIKE; PMID 15159402, 16189514]; H1-1 [BioGRID, HINT; PMID 9860976, 8397206, 8565853]; Inca1 [HPRD, Lit-BM-17; PMID 15159402]; Mybl2 [HINT, HPRD, SPIKE; PMID 10593981, 11264176, 16189514]; Proca1 [HPRD, Lit-BM-17; PMID 15159402]; Ptk2 [Lit-BM-17, SPIKE; PMID 17353931, 25241761, 17145710]; Rack1 [HPRD, Lit-BM-17, SPIKE; PMID 15159402, 16189514]; Xrcc6 [HPRD, SPIKE; PMID 15159402, 16189514]